L-lysine biosynthesis via DAP pathway in Haloferax prahovense DSM 18310

Class: Amino-acid biosynthesis. Proteins placed by automatic annotation (unreviewed entries).

Sub-pathway: (S)-tetrahydrodipicolinate from L-aspartate
Step 1 of 4: aspartate kinase (EC 2.7.2.4). Genes: C457_00465 (M0GS34)
  L-aspartate + ATP = 4-phospho-L-aspartate + ADP [RHEA:23776]
Step 3 of 4: 4-hydroxy-tetrahydrodipicolinate synthase (EC 4.3.3.7). Genes: dapA (C457_05801, M0GKD9)
  L-aspartate 4-semialdehyde + pyruvate = (2S,4S)-4-hydroxy-2,3,4,5-tetrahydrodipicolinate + H2O + H(+) [RHEA:34171]
Step 4 of 4: 4-hydroxy-tetrahydrodipicolinate reductase (EC 1.17.1.8). Genes: dapB (C457_05796, M0GID6)
  (S)-2,3,4,5-tetrahydrodipicolinate + NAD(+) + H2O = (2S,4S)-4-hydroxy-2,3,4,5-tetrahydrodipicolinate + NADH + H(+) [RHEA:35323]
  (S)-2,3,4,5-tetrahydrodipicolinate + NADP(+) + H2O = (2S,4S)-4-hydroxy-2,3,4,5-tetrahydrodipicolinate + NADPH + H(+) [RHEA:35331]

Sub-pathway: DL-2,6-diaminopimelate from LL-2,6-diaminopimelate
Step 1 of 1: diaminopimelate epimerase (EC 5.1.1.7). Genes: dapF (C457_05781, M0GKB8)
  (2S,6S)-2,6-diaminopimelate = meso-2,6-diaminopimelate [RHEA:15393]

Sub-pathway: L-lysine from DL-2,6-diaminopimelate
Step 1 of 1: diaminopimelate decarboxylase (EC 4.1.1.20). Genes: lysA (C457_05786, M0GMB9)
  meso-2,6-diaminopimelate + H(+) = L-lysine + CO2 [RHEA:15101]
